Organism: Spirodela polyrhiza
Source: MapMan bin assignment (PLAZA 5.0)

EEF1 aminoacyl-tRNA binding factor activity (4):
Spipo0G0043900 Spipo2G0041800 Spipo4G0079900 Spipo6G0012000

EEF2 mRNA-translocation factor activity (7):
Spipo11G0016300 Spipo17G0045600 Spipo18G0022400 Spipo21G0034300 Spipo24G0030600 Spipo31G0005400 Spipo4G0089100

EEF5 poly-P/G factor activity (6):
Spipo9G0018700, Spipo1G0021200, Spipo14G0013500, Spipo24G0008700, Spipo3G0105900, Spipo14G0013400

MapMan bin: Protein biosynthesis > translation elongation
Identifier: 17.5
Parent bin: Protein biosynthesis
Child terms with annotated genes: Protein biosynthesis > translation elongation > eEF1 aminoacyl-tRNA binding factor activity (4); Protein biosynthesis > translation elongation > eEF2 mRNA-translocation factor activity (7); Protein biosynthesis > translation elongation > eEF5 poly-P/G elongation factor activity (6)
